Pathway: RNA degradation - Dipodomys merriami (Merriam's kangaroo rat)
KEGG pathway dmer03018
Organism: Dipodomys merriami (Merriam's kangaroo rat) (Eukaryotes > Animals > Mammals > Rodents)
Genes are placed on KEGG's reference pathway by orthology. The organism may not use every step.
Only part of this genome's gene assignments is listed here.
Class: Genetic Information Processing > Folding, sorting and degradation

[Interactions and regulation (reference wiring, genes placed by orthology)]
* Pabpc1l group (Pabpc1l, Pabpc1, Pabpc5, Pabpc1l2a, 138803488 [PABPC], 138837860 [PABPC], 138840240 [PABPC]) binds Btg1 group (Btg1, Tob2, Tob1, Btg3, Btg4, Btg2).
* Pabpc1l group activates Cnot7/Cnot8.

[Genes]
* Pfkp (138805669): 6-phosphofructokinase 1 [K00850; EC 2.7.1.11]
* Pfkl (138832580): 6-phosphofructokinase 1 [K00850; EC 2.7.1.11]
* Pfkm (138840106): 6-phosphofructokinase 1 [K00850; EC 2.7.1.11]
* Pnpt1 (138829302): polyribonucleotide nucleotidyltransferase [K00962; EC 2.7.7.8]
* Parn (138814517): poly(A)-specific ribonuclease [K01148; EC 3.1.13.4]
* Pnldc1 (138819483): poly(A)-specific ribonuclease [K01148; EC 3.1.13.4]
* 138825614: poly(A)-specific ribonuclease [K01148; EC 3.1.13.4]
* Tent4b (138820255): non-canonical poly(A) RNA polymerase PAPD5/7 [K03514; EC 2.7.7.19]
* Tent4a (138841472): non-canonical poly(A) RNA polymerase PAPD5/7 [K03514; EC 2.7.7.19]
* Exosc9 (138827025): exosome complex component RRP45 [K03678]
* Exosc2 (138822225): exosome complex component RRP4 [K03679]
* Hspa9 (138837376): molecular chaperone DnaK [K04043]
* Hspd1 (138809235): chaperonin GroEL [K04077; EC 5.6.1.7]
* Cnot4 (138809822): CCR4-NOT transcription complex subunit 4 [K10643; EC 2.3.2.27]
* 138806077: exosome complex component RRP41 [K11600]
* Pan2 (138842054): PAB-dependent poly(A)-specific ribonuclease subunit 2 [K12571; EC 3.1.13.4]
* Cnot3 (138812656): CCR4-NOT transcription complex subunit 3 [K12580]
* Cnot7 (138823219): CCR4-NOT transcription complex subunit 7/8 [K12581]
* Cnot8 (138827178): CCR4-NOT transcription complex subunit 7/8 [K12581]
* 138826586: m7GpppX diphosphatase [K12584; EC 3.6.1.59]
* Dcps (138838877): m7GpppX diphosphatase [K12584; EC 3.6.1.59]
* Dis3 (138814062): exosome complex exonuclease DIS3/RRP44 [K12585; EC 3.1.13.-]
* Exosc8 (138814094): exosome complex component RRP43 [K12586]
* Exosc6 (138829753): exosome complex component MTR3 [K12587]
* Exosc7 (138824009): exosome complex component RRP42 [K12589]
* Exosc10 (138838168): exosome complex exonuclease RRP6 [K12591; EC 3.1.13.-]
* C1d (138815180): exosome complex protein LRP1 [K12592]
* 138807552: protein AIR1/2 [K12597]
* Zcchc7 (138818861): protein AIR1/2 [K12597]
* Mtrex (138840792): ATP-dependent RNA helicase DOB1 [K12598; EC 5.6.2.6]
* Skic2 (138828215): antiviral helicase SKI2 [K12599; EC 5.6.2.6]
* Skic3 (138832880): superkiller protein 3 [K12600]
* Skic8 (138841871): WD repeat-containing protein 61 [K12602]
* Cnot6 (138807959): CCR4-NOT transcription complex subunit 6 [K12603; EC 3.1.13.4]
* 138819779: CCR4-NOT transcription complex subunit 6 [K12603; EC 3.1.13.4]
* Cnot6l (138820751): CCR4-NOT transcription complex subunit 6 [K12603; EC 3.1.13.4]
* Cnot1 (138806946): CCR4-NOT transcription complex subunit 1 [K12604]
* Cnot2 (138804311): CCR4-NOT transcription complex subunit 2 [K12605]
* Cnot9 (138823674): CCR4-NOT transcription complex subunit 9 [K12606]
* Cnot10 (138816617): CCR4-NOT transcription complex subunit 10 [K12607]
* Patl1 (138833860): DNA topoisomerase 2-associated protein PAT1 [K12617]
* Xrn1 (138816040): 5'-3' exoribonuclease 1 [K12618; EC 3.1.13.-]
* Xrn2 (138816671): 5'-3' exoribonuclease 2 [K12619; EC 3.1.13.-]
* Lsm2 (138828228): U6 snRNA-associated Sm-like protein LSm2 [K12621]
* Lsm4 (138817631): U6 snRNA-associated Sm-like protein LSm4 [K12623]
* Lsm5 (138821778): U6 snRNA-associated Sm-like protein LSm5 [K12624]
* Lsm6 (138826857): U6 snRNA-associated Sm-like protein LSm6 [K12625]
* 138813928: U6 snRNA-associated Sm-like protein LSm7 isoform X1 [K12626]
* Lsm8 (138809741): U6 snRNA-associated Sm-like protein LSm8 [K12627]
* 138803488: polyadenylate-binding protein [K13126]
* Pabpc1l (138805199): polyadenylate-binding protein [K13126]
* Pabpc1 (138805902): polyadenylate-binding protein [K13126]
* 138837860: polyadenylate-binding protein [K13126]
* Pabpc5 (138839471): polyadenylate-binding protein [K13126]
* Pabpc1l2a (138840239): polyadenylate-binding protein [K13126]
* 138840240: polyadenylate-binding protein [K13126]
* Btg1 (138805212): protein Tob/BTG [K14443]
* Tob2 (138811793): protein Tob/BTG [K14443]
* Tob1 (138831169): protein Tob/BTG [K14443]
* Btg3 (138832453): protein Tob/BTG [K14443]
* Btg4 (138838917): protein Tob/BTG [K14443]
* Btg2 (138841162): protein Tob/BTG [K14443]
* Nudt16 (138815974): U8 snoRNA-decapping enzyme [K16855; EC 3.6.1.62, 3.6.1.64]
* Dis3l (138808868): DIS3-like exonuclease 1 [K18681; EC 3.1.13.-]
